One subsystem of Path2Models BMID000000140221, a genome-scale metabolic model of Protochlamydia amoebophila (strain UWE25): 17 reactions and 15 genes.
The model assigns no subsystems; reactions are grouped by the KEGG pathway of their KEGG reaction, so a group may be only a fragment of its pathway. Arrows are two-way because the pipeline did not curate directions.

reaction | equation | compartment | EC | gene rule | PMID
chorismate:L-glutamine aminotransferase | chorismate(2-) + L-glutamine zwitterion ⇌ 4-amino-4-deoxychorismate(1-) + L-glutamate | intracellular | 2.6.1.85 | pc0367 or pc1327 or MetaCyc_GH0M_242_MONOMER or MetaCyc_GH0M_377_MONOMER or MetaCyc_GH0M_1357_MONOMER | -
4-amino-4-deoxychorismate pyruvate-lyase | H(+) + pyruvate + 4-aminobenzoate ⇌ 4-amino-4-deoxychorismate(1-) | intracellular | 4.1.3.38 | pc1325 or MetaCyc_GH0M_1355_MONOMER | -
Tetrahydrofolyl-[Glu](n):L-glutamate gamma-ligase (ADP-forming) | Tetrahydrofolyl-[Glu](n) + ATP + L-glutamate ⇌ Tetrahydrofolyl-[Glu](n) + ADP + phosphate | intracellular | 6.3.2.17 | pc1626 | -
Tetrahydrofolate:L-glutamate gamma-ligase (ADP-forming) | ATP + (6S)-5,6,7,8-tetrahydrofolate + L-glutamate ⇌ a tetrahydrofolate-glutamate + ADP + phosphate | intracellular | 6.3.2.17 | pc1626 | -
7,8-dihydropteroate:L-glutamate ligase (ADP-forming) | H(+) + dihydrofolate(2-) + ADP + phosphate ⇌ ATP + L-glutamate + 7,8-dihydropteroate | intracellular | 6.3.2.12, 6.3.2.17 | pc1626 or MetaCyc_GH0M_1662_MONOMER | -
2-amino-4-hydroxy-6-hydroxymethyl-7,8-dihydropteridine-diphosphate:4-aminobenzoate 2-amino-4-hydroxydihydropteridine-6-methenyltransferase | 2-Amino-4-hydroxy-6-hydroxymethyl-7,8-dihydropteridine diphosphate + 4-aminobenzoate ⇌ diphosphate(3-) + 7,8-dihydropteroate | intracellular | 2.5.1.15 | pc1632 or MetaCyc_GH0M_1668_MONOMER | -
2-amino-4-hydroxy-6-hydroxymethyl-7,8-dihydropteridine:4-aminobenzoate 2-amino-4-hydroxydihydropteridine-6-methenyltransferase | H2O + 7,8-dihydropteroate ⇌ 4-aminobenzoate + 2-amino-6-(hydroxymethyl)-7,8-dihydropteridin-4-ol | intracellular | 2.5.1.15 | pc1632 | -
ATP:2-amino-4-hydroxy-6-hydroxymethyl-7,8-dihydropteridine 6'-pyrophosphotransferase | H(+) + 2-Amino-4-hydroxy-6-hydroxymethyl-7,8-dihydropteridine diphosphate + AMP ⇌ ATP + 2-amino-6-(hydroxymethyl)-7,8-dihydropteridin-4-ol | intracellular | 2.7.6.3 | pc0361 or MetaCyc_GH0M_460_MONOMER | -
2-amino-4-hydroxy-6-(D-erythro-1,2,3-trihydroxypropyl)-7,8-dihydropteridine glycolaldehyde-lyase | 7,8-dihydroneopterin ⇌ glycolaldehyde + 2-amino-6-(hydroxymethyl)-7,8-dihydropteridin-4-ol | intracellular | 4.1.2.25 | MetaCyc_GH0M_1185_MONOMER | -
R04638 | H2O + 7,8-dihydroneopterin 3'-triphosphate(4-) ⇌ H(+) + diphosphate(3-) + 7,8-dihydroneopterin 3'-phosphate(2-) | intracellular | 3.6.1.-, 3.6.1.n4 | - | -
R04621 | phosphate + 7,8-dihydroneopterin ⇌ 7,8-dihydroneopterin 3'-phosphate(2-) + H2O | intracellular | 3.6.1.- | - | -
2-Amino-4-hydroxy-6-(erythro-1,2,3-trihydroxypropyl) dihydropteridine triphosphate hydrolase | H(+) + H2O + 7,8-dihydroneopterin 3'-triphosphate(4-) ⇌ 2,5-Diamino-6-(5'-triphosphoryl-3',4'-trihydroxy-2'-oxopentyl)- amino-4-oxopyrimidine | intracellular | 3.5.4.16 | pc0449 | -
2,5-Diaminopyrimidine nucleoside triphosphate mutase | H(+) + triaminopyrimidine triphosphate ⇌ 2,5-Diamino-6-(5'-triphosphoryl-3',4'-trihydroxy-2'-oxopentyl)- amino-4-oxopyrimidine | intracellular | 3.5.4.16 | pc0449 | -
GTP 8,9-hydrolase | H(+) + H2O + GTP ⇌ Formamidopyrimidine nucleoside triphosphate | intracellular | 3.5.4.16 | pc0449 | -
formamidopyrimidine nucleoside triphosphate amidohydrolase | H2O + Formamidopyrimidine nucleoside triphosphate ⇌ 2 H(+) + formate + triaminopyrimidine triphosphate | intracellular | 3.5.4.16 | pc0449 | -
5,6,7,8-tetrahydrofolate:NADP+ oxidoreductase | H(+) + dihydrofolate(2-) + NADPH ⇌ NADP(+) + (6S)-5,6,7,8-tetrahydrofolate | intracellular | 1.5.1.3 | - | -
7-aminomethyl-7-carbaguanine:NADP+ oxidoreductase | 3 H(+) + 7-cyano-7-deazaguanine + 2 NADPH ⇌ 7-ammoniomethyl-7-deazaguanine + 2 NADP(+) | intracellular | 1.7.1.13 | - | -

Subsystem: Folate biosynthesis